Organism: Juglans regia

Inferred computationally, by protein orthology, from the curated rice pathway; names of forms and residue numbers follow that pathway's proteins.

Steps in order:

Reaction 1: Asparaginase
Inputs: H2O + L-Asn
Outputs: L-Asp + NH3
Compartment: cytosol
Catalyst: asparaginase, asparaginase activity (EC 3.5.1.1)
Where:
  L-Asn = L-asparagine zwitterion
  L-Asp = L-aspartate(1-)
  asparaginase = any of Homologues of L-asparaginase 4 precursor (LOC_OS04G58600.1), Homologues of L-asparaginase precursor protein (LOC_OS04G46370.1), Homologues of asparaginase (LOC_Os03g40070), Homologues of asparaginase (LOC_Os04g55710)
  Homologues of L-asparaginase 4 precursor (LOC_OS04G58600.1) = any of Jr12_03460, Jr12_03430, Jr12_03440, Jr12_03450
  Homologues of L-asparaginase precursor protein (LOC_OS04G46370.1) = any of Jr11_06940, Jr11_06930
  Homologues of asparaginase (LOC_Os03g40070) = any of LOC108993925, LOC108993933
  Homologues of asparaginase (LOC_Os04g55710) = any of LOC108990538, Jr15_04170
Next: step 2
Leads on, in another pathway, to: Aspartate aminotransferase; Conversion of L-Glu to L-Asp

Reaction 2: Aspartate aminotransferase
Inputs: L-Asp + 2OG
Outputs: L-Glu + OA
Compartment: cytosol
Where:
  2OG = 2-oxoglutarate(2-)
  L-Glu = L-glutamate(1-)
  OA = oxaloacetate(2-)

Genes (10): Jr11_06930, Jr11_06940, Jr12_03430, Jr12_03440, Jr12_03450, Jr12_03460, Jr15_04170, LOC108990538, LOC108993925, LOC108993933

Name of the pathway: Asparagine degradation I
Plant Reactome R-JRE-1119393; GO: obsolete L-asparagine catabolic process via L-aspartate (GO:0033345)

Part of: Amino acid catabolism